Exchange and demand reactions in Candidatus Pelagibacter ubique HTCC1062
Subsystem of KBase model GCF_000012345.1, a genome-scale metabolic model of Candidatus Pelagibacter ubique HTCC1062. It holds 35 reactions.

Boundary reactions, extracellular space, leaves the system: CO2; Succinate; Fumarate; Glycerol-3-phosphate; BET; Thiamin; L-Lysine; L-Isoleucine; Cytosine; HYXN; Uracil; Taurine; L-Leucine; L-Valine; BIOT; L-Proline; Allantoin.
Boundary reactions, extracellular space, both ways: Co2+; Mg; Cl-; Mn2+; Zn2+; fe3; D-Glucose; NH3; Na+; Phosphate; Ca2+; K+; O2; H+; H2O; Sulfate; Cu2+.
Boundary reactions, cytosol, leaves the system: Biomass.